4-aminobutanoate degradation I

Organism: Amborella trichopoda
Source: AmborellaCyc enzyme list, placed on PMN pathways by enzyme name (computationally predicted pathway/genome database)

Reaction steps:
1. 4-aminobutanoate + 2-oxoglutarate => succinate semialdehyde + L-glutamate (EC 2.6.1.19; GABATRANSAM-RXN)
   enzyme: 4-aminobutyrate aminotransferase, encoded by V1.0_SCAFFOLD00062.203
2. succinate semialdehyde + H2O + NAD+ => succinate + NADH + 2 H+ (EC 1.2.1.24; SUCCINATE-SEMIALDEHYDE-DEHYDROGENASE-RXN)
   enzyme: succinate semialdehyde dehydrogenase (NAD+), encoded by V1.0_SCAFFOLD00004.211

Genes (2): V1.0_SCAFFOLD00062.203, V1.0_SCAFFOLD00004.211

Identifier: PWY-6535
Synonyms: γ-amino-butyrate shunt; GABA degradation; 4-aminobutyrate degradation I; 4-aminobutanoic acid degradation I
Pathway class: 4-Aminobutanoate Degradation
Part of: GABA shunt II
Linked pathways: 4-aminobutanoate -> putrescine degradation I -> putrescine degradation II; succinate -> TCA cycle I (prokaryotic)
Evidence in the reference record: experimental

Summary (from the reference record of this pathway):
General Background 4-aminobutanoate (GABA) is the major inhibitory neurotransmitter in the mammalian brain. Recent findings suggest that GABA has a role as a signal molecule in plants as well [PMID 15003233]. In animals and plants GABA is produced by the cytosolic enzyme glutamate decarboxylase. The most common path for GABA degradation involves transamination to succinate semialdehyde, followed by oxidation to succinate. Diiferent variants of both enzymes are known. The amino-group acceptor for the transamination can be either 2-oxoglutarate (e.g. in mammalian brain [PMID 13044808]) or pyruvate (e.g. in the plant Arabidopsis thaliana ler ). Different variants of the second enzyme, succinate semialdehyde dehydrogenase, were shown to possess different cofactor requirement, for either NAD+, NADP+, or NAD(P)+. The action of glutamate decarboxylase, γ-aminobutyrate aminotransferase and succinate semialdehyde dehydrogenase, combined, defines a short pathway known as the "GABA shunt", since it can channel glutamate into the TCA cycle I (prokaryotic), bypassing two steps of that cycle. While there is no evidence for a special role for GABA in bacteria, the capabillity to degrade it exists in many strains. GABA is present in the environment as a product of plant and animal tissue decay, and many bacteria can synthesize GABA as an intermediate in the degradation of putrescine (see putrescine degradation). The first indication for a bacterial pathway for GABA degradation was found in Pseudomonas fluorescens [PMID 13654294, 13654295]. While some organisms, like Pseudomonas fluorescens, can grow on GABA as the sole carbon and nitrogen source, others, such as Bacillus subtilis, can grow on it only as a nitrogen source [PMID 8951816, 12123465]. About This Pathway This variant of the pathway includes a 2-oxoglutarate-dependent 4-aminobutyrate transaminase and an NAD+-dependent dehydrogenase. This combination of enzymes has been documented in bacteria and animals and in some plants. The transaminase found in animals and bacteria utilizes 2-oxoglutarate (e.g. in mammalian brain [PMID 13044808]). While this form of enzyme appears to be a minor form in plants, studies of ripening tomatoes have shown that in this plant 2-oxoglutarate-dependent activity is significantly higher (4200 times) than pyruvate-dependent activity [PMID 18713763]. Regarding the hydrogenase, NAD-specific variant have been studied from many bacteria, fungi, plants and animals [PMID 6995433, 18713763, 3190233].
